Organism: Salinicoccus cyprini. Proteins placed by automatic annotation (unreviewed entries).

Sub-pathway: dimethylallyl diphosphate from (2E)-4-hydroxy-3-methylbutenyl diphosphate
Step 1 of 1: 4-hydroxy-3-methylbut-2-enyl diphosphate reductase (EC 1.17.7.4). Genes: ispH (FO441_03935, A0A558AYW3)
  dimethylallyl diphosphate + 2 oxidized [2Fe-2S]-[ferredoxin] + H2O = (2E)-4-hydroxy-3-methylbut-2-enyl diphosphate + 2 reduced [2Fe-2S]-[ferredoxin] + 2 H(+) [RHEA:24825]
  isopentenyl diphosphate + 2 oxidized [2Fe-2S]-[ferredoxin] + H2O = (2E)-4-hydroxy-3-methylbut-2-enyl diphosphate + 2 reduced [2Fe-2S]-[ferredoxin] + 2 H(+) [RHEA:24488]

Pathway: dimethylallyl diphosphate biosynthesis (isoprenoid biosynthesis) in Salinicoccus cyprini.
